# O-Antigen nucleotide sugar biosynthesis - Halapricum desulfuricans
KEGG pathway hds00541
Organism: Halapricum desulfuricans (Prokaryotes > Archaea > Methanobacteriota > Halapricum)
Projected from a reference pathway through KEGG orthologs, so not all of it need apply to this organism.
Class: Metabolism > Glycan biosynthesis and metabolism

Reactions:
  D-Glucose 1-phosphate => dTDP-glucose. dTTP + D-Glucose 1-phosphate <=> Diphosphate + dTDP-glucose (R02328, EC 2.7.7.24). Catalysed by glucose-1-phosphate thymidylyltransferase: gcd1-2 (HSR122_1273), gcd1-3 (HSR122_2455); UDP-N-acetylglucosamine diphosphorylase / glucose-1-phosphate thymidylyltransferase / UDP-N-acetylgalactosamine diphosphorylase / glucosamine-1-phosphate N-acetyltransferase / galactosamine-1-phosphate N-acetyltransferase: gcd1 (HSR122_0731).
  UDP-N-acetyl-alpha-D-glucosamine <=> UDP-N-acetyl-D-mannosamine (R00420, EC 5.1.3.14). Catalysed by UDP-N-acetylglucosamine 2-epimerase (non-hydrolysing): wecB (HSR122_0338).
  D-Mannose 1-phosphate <=> GDP-mannose. GTP + D-Mannose 1-phosphate <=> Diphosphate + GDP-mannose (R00885, EC 2.7.7.13). Catalysed by mannose-1-phosphate guanylyltransferase: manC (HSR122_1793).
  N-Acetyl-alpha-D-glucosamine 1-phosphate => UDP-N-acetyl-alpha-D-glucosamine. UTP + N-Acetyl-alpha-D-glucosamine 1-phosphate <=> Diphosphate + UDP-N-acetyl-alpha-D-glucosamine (R00416, EC 2.7.7.23). Catalysed by UDP-N-acetylglucosamine diphosphorylase / glucose-1-phosphate thymidylyltransferase / UDP-N-acetylgalactosamine diphosphorylase / glucosamine-1-phosphate N-acetyltransferase / galactosamine-1-phosphate N-acetyltransferase: gcd1.

Modules complete in this genome:
  UDP-ManNAcA biosynthesis, UDP-GlcNAc => UDP-ManNAcA (M01014)
